Pathway: Nitrotoluene degradation - Marinomonas rhizomae
KEGG pathway mrhi00633
Organism: Marinomonas rhizomae (Prokaryotes > Bacteria > other Gammaproteobacteria > Marinomonas)
The steps and any description are KEGG's general ones. This genome's genes are matched to them by orthology.
Only part of this genome's gene assignments is listed here.
Class: Metabolism > Xenobiotics biodegradation and metabolism

Reactions
* Trinitrotoluene => 4-Hydroxylamino-2,6-dinitrotoluene. Trinitrotoluene + 2 NADPH + 2 H+ <=> 4-Hydroxylamino-2,6-dinitrotoluene + 2 NADP+ + H2O (R08014, EC 1.-.-.-). Catalysed by N-ethylmaleimide reductase: KDW99_00970.
* Trinitrotoluene => 4-Hydroxylamino-2,6-dinitrotoluene. Trinitrotoluene + 2 NADH + 2 H+ <=> 4-Hydroxylamino-2,6-dinitrotoluene + 2 NAD+ + H2O (R08017, EC 1.-.-.-). Catalysed by N-ethylmaleimide reductase: KDW99_00970.
* Trinitrotoluene => 2-Hydroxylamino-4,6-dinitrotoluene. Trinitrotoluene + 2 NADH + 2 H+ <=> 2-Hydroxylamino-4,6-dinitrotoluene + 2 NAD+ + H2O (R08042, EC 1.-.-.-). Catalysed by N-ethylmaleimide reductase: KDW99_00970.
